Pathway: Chloroalkane and chloroalkene degradation - Clostridium manihotivorum
KEGG pathway cmah00625
Organism: Clostridium manihotivorum (Prokaryotes > Bacteria > Clostridia > Clostridium)
Projected from a reference pathway through KEGG orthologs, so not all of it need apply to this organism.
Class: Metabolism > Xenobiotics biodegradation and metabolism

## Reactions
- Chloroacetic acid => Glycolate. Chloroacetic acid + H2O <=> Glycolate + Hydrochloric acid (R05287, EC 3.8.1.2). Catalysed by 2-haloacid dehalogenase: C1I91_13565.
- trans-3-Chloro-2-propene-1-ol => trans-3-Chloroallyl aldehyde. trans-3-Chloro-2-propene-1-ol + NAD+ <=> trans-3-Chloroallyl aldehyde + NADH + H+ (R05233, EC 1.1.1.1). Catalysed by S-(hydroxymethyl)glutathione dehydrogenase / alcohol dehydrogenase: C1I91_15620; acetaldehyde dehydrogenase / alcohol dehydrogenase: C1I91_09540.
- cis-3-Chloro-2-propene-1-ol => cis-3-Chloroallyl aldehyde. cis-3-Chloro-2-propene-1-ol + NAD+ <=> cis-3-Chloroallyl aldehyde + NADH + H+ (R05234, EC 1.1.1.1). Catalysed by S-(hydroxymethyl)glutathione dehydrogenase / alcohol dehydrogenase: C1I91_15620; acetaldehyde dehydrogenase / alcohol dehydrogenase: C1I91_09540.
- Acetylene => Ethylene. Acetylene + Reduced ferredoxin + 2 H+ + ATP + H2O <=> Ethylene + Oxidized ferredoxin + ADP + Orthophosphate (R05496, EC 1.18.6.1). Catalysed by nitrogenase molybdenum-iron protein alpha chain: nifD (C1I91_19410); nitrogenase iron protein NifH: nifH (C1I91_19425); nitrogenase molybdenum-iron protein beta chain: nifK (C1I91_19405).
